1,4-dihydroxy-2-naphthoate biosynthesis in Pyxidicoccus fallax

Class: Quinol/quinone metabolism. Proteins placed by automatic annotation (unreviewed entries).

Sub-pathway: 1,4-dihydroxy-2-naphthoate from chorismate
Step 2 of 7: 2-succinyl-5-enolpyruvyl-6-hydroxy-3-cyclohexene-1-carboxylic-acid synthase (EC 2.2.1.9). Genes: menD (HG543_30485, A0A848LNH4)
  isochorismate + 2-oxoglutarate + H(+) = 5-enolpyruvoyl-6-hydroxy-2-succinyl-cyclohex-3-ene-1-carboxylate + CO2 [RHEA:25593]
Step 3 of 7: 2-succinyl-6-hydroxy-2,4-cyclohexadiene-1-carboxylate synthase (EC 4.2.99.20). Genes: menH (HG543_30480, A0A848LNC8)
  5-enolpyruvoyl-6-hydroxy-2-succinyl-cyclohex-3-ene-1-carboxylate = (1R,6R)-6-hydroxy-2-succinyl-cyclohexa-2,4-diene-1-carboxylate + pyruvate [RHEA:25597]
Step 4 of 7: o-succinylbenzoate synthase (EC 4.2.1.113). Genes: menC (HG543_30470, A0A848LNB1)
  (1R,6R)-6-hydroxy-2-succinyl-cyclohexa-2,4-diene-1-carboxylate = 2-succinylbenzoate + H2O [RHEA:10196]
Step 5 of 7: o-succinylbenzoate--CoA ligase (EC 6.2.1.26). Genes: menE (HG543_30465, A0A848LNA1)
  2-succinylbenzoate + ATP + CoA = 2-succinylbenzoyl-CoA + AMP + diphosphate [RHEA:17009]
Step 6 of 7: 1,4-dihydroxy-2-naphthoyl-CoA synthase (EC 4.1.3.36). Genes: menB (HG543_29970, A0A848LMX6)
  2-succinylbenzoyl-CoA + H(+) = 1,4-dihydroxy-2-naphthoyl-CoA + H2O [RHEA:26562]
